EMBL GEMs Williamsia sterculiae CPCC 203464: Sulfur metabolism
Organism: Williamsia sterculiae CPCC 203464
4 reactions and 4 genes.
The model file names no subsystems; reactions are grouped by the subsystem or pathway that their identifiers have in BiGG, VMH, KEGG or MetaCyc, so a group may be only a fragment of its pathway.

1. FMNH2 dependent monooxygenase (FDMOtau)
   Reduced FMN + O2 + Taurine -> Aminoacetaldehyde + FMN + H+ + H2O + Sulfite  (cytosol)
   Genes: WP_076475455.1

2. Aminoacetaldehyde oxidation (ALDD31)
   Aminoacetaldehyde + H2O + NAD+ -> Glycine + 2 H+ + NADH  (cytosol)
   Genes: WP_076482575.1

3. MSHAMID
   H2O + Bimane conjugated mycothiol (mtb) -> 1D-myo-inositol 2-deoxy-D-glucopyranoside + Acetyl-cystine-bimane  (cytosol)
   Genes: WP_076476866.1

4. Mycothiol synthase (MSHS)
   Acetyl-CoA + Cys-1D-myo-inositol 2-deoxy-D-glucopyranoside -> CoA + Mycothiol (reduced)  (cytosol)
   Genes: WP_076481446.1